Lysine biosynthesis in unclassified Oscillibacter (metagenomic species pangenome msp_1251)
Subsystem of Gut microbiome atlas model msp_1251, a genome-scale metabolic model of unclassified Oscillibacter (metagenomic species pangenome msp_1251). It holds 14 reactions.
The model file names no subsystems; reactions are grouped by the subsystem or pathway that their identifiers have in BiGG, VMH, KEGG or MetaCyc, so a group may be only a fragment of its pathway.

reaction | equation | compartment | EC | gene rule | PMID
rxn00202: 2-Hydroxybutane-1,2,4-tricarboxylate 2-oxoglutarate-lyase | H2O + Acetyl-CoA + 2-Oxoglutarate → CoA + H+ + Homocitrate | cytosol | 2.3.3.14, 4.1.3.21 | - | -
rxn01423: L-2-Aminoadipate:2-oxoglutarate aminotransferase | 2-Oxoglutarate + L-2-Aminoadipate ⇌ L-Glutamate + 2-Oxoadipate | cytosol | 2.6.1.39 | - | -
rxn03086: Acetyl-L,L-diaminopimelate aminotransferase | 2-Oxoglutarate + N-acetyl-LL-2,6-diaminopimelate ⇌ L-Glutamate + L-2-Acetamido-6-oxopimelate | cytosol | 2.6.1.- | - | -
rxn03087: N-Succinyl-L-2,6-diaminoheptanedioate:2-ocoglytarate | 2-Oxoglutarate + N-Succinyl-L-2,6-diaminopimelate ⇌ L-Glutamate + N-Succinyl-L-2-amino-6-oxopimelate | cytosol | 2.6.1.17 | - | -
rxn03031: Succinyl-CoA:2,3,4,5-tetrahydropyridine-2,6-dicarboxylate | CoA + N-Succinyl-L-2-amino-6-oxopimelate → H2O + Succinyl-CoA + tetrahydrodipicolinate | cytosol | 2.3.1.117 | - | -
rxn02928: 2,3,4,5-Tetrahydrodipicolinate:NAD+ oxidoreductase | NAD + tetrahydrodipicolinate ⇌ NADH + H+ + Dihydrodipicolinate | cytosol | 1.3.1.26 | - | -
rxn02929: 2,3,4,5-Tetrahydrodipicolinate:NADP+ oxidoreductase | NADP + tetrahydrodipicolinate ⇌ NADPH + H+ + Dihydrodipicolinate | cytosol | 1.3.1.26 | - | -
rxn03030: Acetyl-CoA:L-2,3,4,5-tetrahydrodipicolinate N2-acetyltransferase | H2O + Acetyl-CoA + tetrahydrodipicolinate ⇌ CoA + L-2-Acetamido-6-oxopimelate | cytosol | 2.3.1.89 | - | -
rxn01972: N6-Acetyl-LL-2,6-diaminoheptanedioate amidohydrolase | H2O + N-acetyl-LL-2,6-diaminopimelate → Acetate + LL-2,6-Diaminopimelate | cytosol | 3.5.1.47 | - | -
rxn01973: N-Succinyl-LL-2,6-diaminoheptanedioate amidohydrolase | H2O + N-Succinyl-L-2,6-diaminopimelate ⇌ Succinate + LL-2,6-Diaminopimelate | cytosol | 3.5.1.18 | - | -
rxn01974: LL-2,6-Diaminoheptanedioate 2-epimerase | LL-2,6-Diaminopimelate ⇌ meso-2,6-Diaminopimelate | cytosol | 5.1.1.7 | - | -
rxn00313: meso-2,6-Diaminoheptanedioate carboxy-lyase | H+ + meso-2,6-Diaminopimelate → CO2 + L-Lysine | cytosol | 4.1.1.20 | - | -
rxn02011: UDP-N-acetylmuramoyl-L-alanyl-D-glutamate:meso-2,6- | ATP + meso-2,6-Diaminopimelate + UDP-N-acetylmuramoyl-L-alanyl-D-glutamate → ADP + Phosphate + H+ + UDP-N-acetylmuramoyl-L-alanyl-D-gamma-glutamyl-meso-2-6-diaminopimelate | cytosol | 6.3.2.13 | - | -
rxn03164: UDP-N-acetylmuramoyl-L-alanyl-D-glutamyl-meso-2,6- | ATP + Ala-Ala + UDP-N-acetylmuramoyl-L-alanyl-D-gamma-glutamyl-meso-2-6-diaminopimelate → ADP + Phosphate + H+ + UDP-N-acetylmuramoyl-L-alanyl-D-glutamyl-6-carboxy-L-lysyl-D-alanyl- D-alanine | cytosol | 6.3.2.10, 6.3.2.15 | - | -